Pathway: Thiamine metabolism - Hwangdonia lutea
KEGG pathway hws00730
Organism: Hwangdonia lutea (Prokaryotes > Bacteria > Bacteroidota > Hwangdonia)
Projected from a reference pathway through KEGG orthologs, so not all of it need apply to this organism.
Only part of this genome's gene assignments is listed here.
Class: Metabolism > Metabolism of cofactors and vitamins

Reactions:
- Thiamin monophosphate => Thiamin diphosphate. ATP + Thiamin monophosphate <=> ADP + Thiamin diphosphate (R00617, EC 2.7.4.16). Catalysed by thiamine-monophosphate kinase: thiL (RNZ46_05750).
- Thiamin monophosphate => Thiamine. Thiamin monophosphate + H2O <=> Thiamine + Orthophosphate (R02135, EC 3.1.3.1, 3.1.3.100). Catalysed by alkaline phosphatase: RNZ46_07550; ribosome biogenesis GTPase / thiamine phosphate phosphatase: rsgA (RNZ46_04255).
- Thiamin diphosphate => Thiamin monophosphate. Thiamin diphosphate + H2O <=> Thiamin monophosphate + Orthophosphate (R00615, EC 3.6.1.-). Catalysed by ribosome biogenesis GTPase / thiamine phosphate phosphatase: rsgA.
- D-Glyceraldehyde 3-phosphate + Pyruvate => 1-Deoxy-D-xylulose 5-phosphate. Pyruvate + D-Glyceraldehyde 3-phosphate <=> 1-Deoxy-D-xylulose 5-phosphate + CO2 (R05636, EC 2.2.1.7). Catalysed by 1-deoxy-D-xylulose-5-phosphate synthase: dxs (RNZ46_08350).
